UDP-alpha-D-xylose biosynthesis in Pseudonaja textilis

Class: Nucleotide-sugar biosynthesis. Proteins placed by automatic annotation (unreviewed entries).

Sub-pathway: UDP-alpha-D-xylose from UDP-alpha-D-glucuronate
Step 1 of 1: UDP-glucuronate decarboxylase (EC 4.1.1.35). Genes: UXS1 (A0A670XTC3)
  UDP-alpha-D-glucuronate + H(+) = UDP-alpha-D-xylose + CO2 [RHEA:23916]
